# Carbon fixation in photosynthetic organisms - Methanospirillum purgamenti
KEGG pathway mrtj00710
Organism: Methanospirillum purgamenti (Prokaryotes > Archaea > Methanobacteriota > Methanospirillum)
Projected from a reference pathway through KEGG orthologs, so not all of it need apply to this organism.
Class: Metabolism > Energy metabolism

CAM (Crassulacean acid metabolism), dark (module M00168, complete in this genome):
Step 1: Phosphoenolpyruvate + CO2 => Oxaloacetate. Orthophosphate + Oxaloacetate <=> H2O + Phosphoenolpyruvate + CO2 (R00345, EC 4.1.1.31). Catalysed by phosphoenolpyruvate carboxylase: KHC33_13355.
Step 2: Oxaloacetate => (S)-Malate. (S)-Malate + NAD+ <=> Oxaloacetate + NADH + H+ (R00342, EC 1.1.1.37). Catalysed by malate dehydrogenase: KHC33_08285, KHC33_15880.

Reductive pentose phosphate cycle (Calvin cycle) (module M00165, partly present):
Step 1: CO2 + D-Ribulose 1,5-bisphosphate => 3-Phospho-D-glycerate. D-Ribulose 1,5-bisphosphate + CO2 + H2O <=> 2 3-Phospho-D-glycerate (R00024, EC 4.1.1.39). Catalysed by ribulose-bisphosphate carboxylase large chain: KHC33_16270.
Step 2: 3-Phospho-D-glycerate => 3-Phospho-D-glyceroyl phosphate. ATP + 3-Phospho-D-glycerate <=> ADP + 3-Phospho-D-glyceroyl phosphate (R01512, EC 2.7.2.3). Catalysed by phosphoglycerate kinase: KHC33_08095.
Step 3: 3-Phospho-D-glyceroyl phosphate => D-Glyceraldehyde 3-phosphate. D-Glyceraldehyde 3-phosphate + Orthophosphate + NAD+ <=> 3-Phospho-D-glyceroyl phosphate + NADH + H+ (R01061, EC 1.2.1.59). Catalysed by glyceraldehyde-3-phosphate dehydrogenase (NAD(P)+) (phosphorylating): KHC33_16945. Alternatively: D-Glyceraldehyde 3-phosphate + Orthophosphate + NADP+ <=> 3-Phospho-D-glyceroyl phosphate + NADPH + H+ (R01063, EC 1.2.1.59). Catalysed by glyceraldehyde-3-phosphate dehydrogenase (NAD(P)+) (phosphorylating): KHC33_16945.
Step 4: D-Glyceraldehyde 3-phosphate <=> Glycerone phosphate (R01015, EC 5.3.1.1). Catalysed by triosephosphate isomerase (TIM): tpiA (KHC33_11810).
Step 5: D-Glyceraldehyde 3-phosphate + Glycerone phosphate => D-Fructose 1,6-bisphosphate. Reaction R01068. No gene is listed for this step.
Step 6: D-Fructose 1,6-bisphosphate => D-Fructose 6-phosphate. D-Fructose 1,6-bisphosphate + H2O <=> D-Fructose 6-phosphate + Orthophosphate (R00762, EC 3.1.3.11). Catalysed by fructose-1,6-bisphosphatase I: KHC33_08030.
Step 7: D-Fructose 6-phosphate + D-Glyceraldehyde 3-phosphate <=> D-Erythrose 4-phosphate + D-Xylulose 5-phosphate (R01067, EC 2.2.1.1). Catalysed by transketolase: KHC33_00960, KHC33_00965.
Step 8: D-Erythrose 4-phosphate + Glycerone phosphate => Sedoheptulose 1,7-bisphosphate. Reaction R01829. No gene is listed for this step.
Step 9: From the product of step 7: D-Erythrose 4-phosphate + D-Fructose 6-phosphate => Sedoheptulose 7-phosphate + D-Glyceraldehyde 3-phosphate. Reaction R08575. No gene is listed for this step.
Step 10: From the product of step 8: Sedoheptulose 1,7-bisphosphate => Sedoheptulose 7-phosphate. Reaction R01845. No gene is listed for this step.
Step 11: Sedoheptulose 7-phosphate + D-Glyceraldehyde 3-phosphate <=> D-Ribose 5-phosphate + D-Xylulose 5-phosphate (R01641, EC 2.2.1.1). Catalysed by transketolase: KHC33_00960, KHC33_00965.
Step 12: D-Ribose 5-phosphate <=> D-Ribulose 5-phosphate (R01056, EC 5.3.1.6). Catalysed by ribose 5-phosphate isomerase A: rpiA (KHC33_08680).
Step 13: From the product of step 11: D-Xylulose 5-phosphate => D-Ribulose 5-phosphate. Reaction R01529. No gene is listed for this step.
Step 14: D-Ribulose 5-phosphate => D-Ribulose 1,5-bisphosphate. ATP + D-Ribulose 5-phosphate <=> ADP + D-Ribulose 1,5-bisphosphate (R01523, EC 2.7.1.19). Catalysed by phosphoribulokinase: KHC33_09645.

Further reactions:
* Pyruvate => Phosphoenolpyruvate. ATP + Pyruvate + Orthophosphate <=> AMP + Phosphoenolpyruvate + Diphosphate (R00206, EC 2.7.9.1). Catalysed by pyruvate, orthophosphate dikinase: ppdK (KHC33_08415).

Modules complete in this genome:
* CAM (Crassulacean acid metabolism), dark (M00168)
